Phosphatidylethanolamine biosynthesis in Desulforhopalus singaporensis

Class: Phospholipid metabolism. Proteins placed by automatic annotation (unreviewed entries).

Sub-pathway: phosphatidylethanolamine from CDP-diacylglycerol
Step 2 of 2: phosphatidylserine decarboxylase (EC 4.1.1.65). Genes: psd (SAMN05660330_01130, A0A1H0MP15)
  a 1,2-diacyl-sn-glycero-3-phospho-L-serine + H(+) = a 1,2-diacyl-sn-glycero-3-phosphoethanolamine + CO2 [RHEA:20828]
